AMP biosynthesis via salvage pathway in Collichthys lucidus

Class: Purine metabolism. Proteins placed by automatic annotation (unreviewed entries).

Sub-pathway: AMP from adenine
Step 1 of 1: adenine phosphoribosyltransferase (EC 2.4.2.7). Genes: D9C73_020178 (A0A4U5VE79)
  AMP + diphosphate = 5-phospho-alpha-D-ribose 1-diphosphate + adenine [RHEA:16609]

Sub-pathway: AMP from adenosine
Step 1 of 1: adenosine kinase (EC 2.7.1.20). Genes: D9C73_019853 (A0A4U5VC96), D9C73_023822 (A0A4U5VMH9), D9C73_019830 (A0A4V6AUG2)
  adenosine + ATP = AMP + ADP + H(+) [RHEA:20824]
